Organism: Nitrosomonas nitrosa. Proteins placed by automatic annotation (unreviewed entries).

Member: pyruvate, water dikinase (EC 2.7.9.2). Genes: SAMN05421880_12350 (A0A1I4SAZ6)
  pyruvate + ATP + H2O = phosphoenolpyruvate + AMP + phosphate + 2 H(+) [RHEA:11364]
Member: glucose-6-phosphate isomerase (EC 5.3.1.9). Genes: pgi (SAMN05421880_108101, A0A1I4NQK3)
  alpha-D-glucose 6-phosphate = beta-D-fructose 6-phosphate [RHEA:11816]
Member: triose-phosphate isomerase (EC 5.3.1.1). Genes: tpiA (SAMN05421880_10279, A0A1I4LHC4)
  D-glyceraldehyde 3-phosphate = dihydroxyacetone phosphate [RHEA:18585]

Pathway: gluconeogenesis (carbohydrate biosynthesis) in Nitrosomonas nitrosa.
